Organism: Quercus lobata
Source: MapMan bin assignment (PLAZA 5.0)

Genes assigned to this bin (1):
- QL12p024385

MapMan bin: Nutrient uptake > nitrogen assimilation > systemic nitrogen signalling > signalling polypeptide (CEPD)
Identifier: 25.1.1.3
Parent bin: Nutrient uptake > nitrogen assimilation > systemic nitrogen signalling
